A KEGG organism pathway
Organism: Turicibacter bilis (Prokaryotes > Bacteria > other Bacillota > Turicibacter)
Genes are placed on KEGG's reference pathway by orthology. The organism may not use every step.

Reaction sequence 1
1) L-Glutamate => gamma-L-Glutamyl-L-cysteine. ATP + L-Glutamate + L-Cysteine <=> ADP + Orthophosphate + gamma-L-Glutamyl-L-cysteine (R00894, EC 6.3.2.2). Catalysed by glutamate---cysteine ligase: gshAB (J0J69_01405).
2) gamma-L-Glutamyl-L-cysteine => Glutathione. ATP + gamma-L-Glutamyl-L-cysteine + Glycine <=> ADP + Orthophosphate + Glutathione (R00497, EC 6.3.2.3). Catalysed by glutamate---cysteine ligase / glutathione synthase: gshAB.

Further reactions
Glutathione => Glutathione disulfide. Hydrogen peroxide + 2 Glutathione <=> Glutathione disulfide + 2 H2O (R00274, EC 1.11.1.9). Catalysed by glutathione peroxidase: J0J69_00020.
Cys-Gly => Glycine + L-Cysteine. Cys-Gly + H2O <=> L-Cysteine + Glycine (R00899, EC 3.4.11.1, 3.4.13.-). Catalysed by leucyl aminopeptidase: J0J69_08645; dipeptidase D: J0J69_02905.
R-S-Cysteinylglycine => S-Substituted L-cysteine + Glycine. R-S-Cysteinylglycine + H2O <=> S-Substituted L-cysteine + Glycine (R04951, EC 3.4.11.1, 3.4.13.-). Catalysed by leucyl aminopeptidase: J0J69_08645; dipeptidase D: J0J69_02905.
Putrescine => Spermidine. S-Adenosylmethioninamine + Putrescine <=> 5'-Methylthioadenosine + Spermidine (R01920, EC 2.5.1.16). Catalysed by spermidine synthase: speE (J0J69_02475).
Cadaverine => Aminopropylcadaverine. S-Adenosylmethioninamine + Cadaverine <=> 5'-Methylthioadenosine + Aminopropylcadaverine (R08359, EC 2.5.1.16). Catalysed by spermidine synthase: speE.

Compounds on the reference map, across all species
NADPH; NADP+; Acetyl-CoA; L-Glutamate; Glycine; Glutathione; Ascorbate; L-Ornithine; L-Cysteine; Glutathione disulfide; Putrescine; L-Amino acid; Spermidine; gamma-L-Glutamyl-L-cysteine; Spermine; RX; Cys-Gly; Cadaverine; 5-Oxoproline; Trypanothione; R-S-Glutathione; Trypanothione disulfide; Bis-gamma-glutamylcystine; (5-L-Glutamyl)-L-amino acid; Dehydroascorbate; S-Substituted L-cysteine; S-Substituted N-acetyl-L-cysteine; R-S-Cysteinylglycine; Glutathionylspermidine; Glutathionylspermine; Bis(glutathionyl)spermine; Bis(glutathionyl)spermine disulfide; Aminopropylcadaverine; Glutathionylaminopropylcadaverine; Homotrypanothione; Homotrypanothione disulfide; Tryparedoxin; Tryparedoxin disulfide

The pathway described above: Glutathione metabolism - Turicibacter bilis
KEGG pathway tbb00480
Class: Metabolism > Metabolism of other amino acids

Related pathways
Arginine biosynthesis; Alanine, aspartate and glutamate metabolism; Cysteine and methionine metabolism; Taurine and hypotaurine metabolism; Cyanoamino acid metabolism
